Inositol phosphate metabolism - Neomicrococcus aestuarii
KEGG pathway nae00562
Organism: Neomicrococcus aestuarii (Prokaryotes > Bacteria > Actinomycetota > Neomicrococcus)
Derived from the reference map by orthology, which does not show that the pathway is active here.
Class: Metabolism > Carbohydrate metabolism

[Reactions]
* 1D-myo-Inositol 3-phosphate => myo-Inositol. 1D-myo-Inositol 3-phosphate + H2O <=> myo-Inositol + Orthophosphate (R01187, EC 3.1.3.25). Catalysed by myo-inositol-1(or 4)-monophosphatase: BHE16_04700, BHE16_05650.
* Inositol 1-phosphate => myo-Inositol. Inositol 1-phosphate + H2O <=> myo-Inositol + Orthophosphate (R01185, EC 3.1.3.25). Catalysed by myo-inositol-1(or 4)-monophosphatase: BHE16_04700, BHE16_05650.
* 3-Oxopropanoate => Acetyl-CoA. 3-Oxopropanoate + CoA + NAD+ <=> Acetyl-CoA + CO2 + NADH + H+ (R00705, EC 1.2.1.18, 1.2.1.27). Catalysed by malonate-semialdehyde dehydrogenase (acetylating) / methylmalonate-semialdehyde dehydrogenase: BHE16_10310.
* 3-Oxopropanoate => Acetyl-CoA. 3-Oxopropanoate + CoA + NADP+ <=> Acetyl-CoA + CO2 + NADPH + H+ (R00706, EC 1.2.1.18). Catalysed by malonate-semialdehyde dehydrogenase (acetylating) / methylmalonate-semialdehyde dehydrogenase: BHE16_10310.
* Glycerone phosphate => D-Glyceraldehyde 3-phosphate. D-Glyceraldehyde 3-phosphate <=> Glycerone phosphate (R01015, EC 5.3.1.1). Catalysed by triosephosphate isomerase (TIM): BHE16_03150.
* 1D-myo-Inositol 3-phosphate => 1-Phosphatidyl-1D-myo-inositol 3-phosphate. 1D-myo-Inositol 3-phosphate + CDP-diacylglycerol <=> 1-Phosphatidyl-1D-myo-inositol 3-phosphate + CMP (R13328, EC 2.7.8.-). Catalysed by phosphatidylinositol phosphate synthase: BHE16_02230.
* myo-Inositol 4-phosphate => myo-Inositol. myo-Inositol 4-phosphate + H2O <=> myo-Inositol + Orthophosphate (R01186, EC 3.1.3.25). Catalysed by myo-inositol-1(or 4)-monophosphatase: BHE16_04700, BHE16_05650.
* D-Glucose 6-phosphate <=> 1D-myo-Inositol 3-phosphate (R07324, EC 5.5.1.4). Catalysed by myo-inositol-1-phosphate synthase: BHE16_08340.
